A KEGG organism pathway
Organism: Sporanaerobacter sp. UW_FK_SPOR1_1 (Prokaryotes > Bacteria > other Bacillota > Sporanaerobacter)
Derived from the reference map by orthology, which does not show that the pathway is active here.
Only part of this genome's gene assignments is listed here.

[Genes]
- pfkA (ACFWUA_01570): 6-phosphofructokinase 1 [K00850; EC 2.7.1.11]
- eno (ACFWUA_08135): enolase 1/2/3 [K01689; EC 4.2.1.11]
- rho (ACFWUA_03290): transcription termination factor Rho [K03628]
- hfq (ACFWUA_10440): host factor-I protein [K03666]
- dnaK (ACFWUA_09235): molecular chaperone DnaK [K04043]
- groL (ACFWUA_02440): chaperonin GroEL [K04077; EC 5.6.1.7]
- deaD (ACFWUA_05725): ATP-dependent RNA helicase DeaD [K05592; EC 5.6.2.7]
- rnr (ACFWUA_08165): ribonuclease R [K12573; EC 3.1.13.1]
- ACFWUA_09925: Ribonuclease J [K12574; EC 3.1.-.-]

Name of this pathway: RNA degradation - Sporanaerobacter sp. UW_FK_SPOR1_1
KEGG pathway spok03018
Class: Genetic Information Processing > Folding, sorting and degradation

The correct processing, quality control and turnover of cellular RNA molecules are critical to many aspects in the expression of genetic information. In eukaryotes, two major pathways of mRNA decay exist and both pathways are initiated by poly(A) shortening of the mRNA. In the 5' to 3' pathway, this is followed by decapping which then permits the 5' to 3' exonucleolytic degradation of transcripts. In the 3' to 5' pathway, the exosome, a large multisubunit complex, plays a key role. The exosome exists in archaeal cells, too. In bacteria, endoribonuclease E, a key enzyme involved in RNA decay and processing, organizes a protein complex called degradosome. RNase E or R interacts with the phosphate-dependent exoribonuclease polynucleotide phosphorylase, DEAD-box helicases, and additional factors in the RNA-degrading complex.
